Organism: Prunus persica. Proteins placed by automatic annotation (unreviewed entries).

Sub-pathway: GDP-L-fucose from GDP-alpha-D-mannose
Step 2 of 2: GDP-L-fucose synthase (EC 1.1.1.271). Genes: PRUPE_1G100900 (M5XCN9)
  GDP-beta-L-fucose + NADP(+) = GDP-4-dehydro-alpha-D-rhamnose + NADPH + H(+) [RHEA:18885]

Pathway: GDP-L-fucose biosynthesis via de novo pathway (nucleotide-sugar biosynthesis) in Prunus persica.
